MapMan bin: Cellular respiration > tricarboxylic acid cycle > aconitase
Species: Calamus simplicifolius
Database: MapMan bin assignment (PLAZA 5.0)
Identifier: 2.3.2
Parent bin: Cellular respiration > tricarboxylic acid cycle

Genes assigned to this bin (3):
- CALSI_Maker00002785
- CALSI_Maker00014921
- CALSI_Maker00030584
